Tetrahydrofolylpolyglutamate biosynthesis in Lasallia pustulata

Class: Cofactor biosynthesis. Proteins placed by automatic annotation (unreviewed entries).

Member: tetrahydrofolate synthase (EC 6.3.2.17). Genes: A0A1W5CXK3, A0A1W5D6H1
  (6S)-5,6,7,8-tetrahydrofolyl-(gamma-L-Glu)(n) + L-glutamate + ATP = (6S)-5,6,7,8-tetrahydrofolyl-(gamma-L-Glu)(n+1) + ADP + phosphate + H(+) [RHEA:10580]
Member: dihydrofolate synthase (EC 6.3.2.12). Genes: A0A1W5DD50
  7,8-dihydropteroate + L-glutamate + ATP = 7,8-dihydrofolate + ADP + phosphate + H(+) [RHEA:23584]
